Pathway: Glycerophospholipid metabolism - Hyphomicrobium denitrificans ATCC 51888
KEGG pathway hdn00564
Organism: Hyphomicrobium denitrificans ATCC 51888 (Prokaryotes > Bacteria > Alphaproteobacteria > Hyphomicrobium)
Projected from a reference pathway through KEGG orthologs, so not all of it need apply to this organism.
Class: Metabolism > Lipid metabolism

## Phosphatidylcholine (PC) biosynthesis, PE => PC (module M00091, complete in this genome)
(1) Phosphatidylethanolamine => Phosphatidyl-N-methylethanolamine. S-Adenosyl-L-methionine + Phosphatidylethanolamine <=> S-Adenosyl-L-homocysteine + Phosphatidyl-N-methylethanolamine (R02056, EC 2.1.1.17). Catalysed by phosphatidylethanolamine/phosphatidyl-N-methylethanolamine N-methyltransferase: Hden_2491.
(2) Phosphatidyl-N-methylethanolamine => Phosphatidyl-N-dimethylethanolamine. S-Adenosyl-L-methionine + Phosphatidyl-N-methylethanolamine <=> S-Adenosyl-L-homocysteine + Phosphatidyl-N-dimethylethanolamine (R03424, EC 2.1.1.71). Catalysed by phosphatidylethanolamine/phosphatidyl-N-methylethanolamine N-methyltransferase: Hden_2491.
(3) Phosphatidyl-N-dimethylethanolamine => Phosphatidylcholine. S-Adenosyl-L-methionine + Phosphatidyl-N-dimethylethanolamine <=> S-Adenosyl-L-homocysteine + Phosphatidylcholine (R01320, EC 2.1.1.71). Catalysed by phosphatidylethanolamine/phosphatidyl-N-methylethanolamine N-methyltransferase: Hden_2491.

## Phosphatidylethanolamine (PE) biosynthesis, PA => PS => PE (module M00093, complete in this genome)
(1) Phosphatidate => CDP-diacylglycerol. CTP + Phosphatidate <=> Diphosphate + CDP-diacylglycerol (R01799, EC 2.7.7.41). Catalysed by phosphatidate cytidylyltransferase: Hden_1913.
(2) CDP-diacylglycerol => Phosphatidylserine. CDP-diacylglycerol + L-Serine <=> CMP + Phosphatidylserine (R01800, EC 2.7.8.8). Catalysed by CDP-diacylglycerol---serine O-phosphatidyltransferase: Hden_0276.
(3) Phosphatidylserine => Phosphatidylethanolamine. Phosphatidylserine <=> Phosphatidylethanolamine + CO2 (R02055, EC 4.1.1.65). Catalysed by phosphatidylserine decarboxylase: Hden_0275.

## Further reactions
1,2-Diacyl-sn-glycerol => Diacylglycerylhomoserine. 1,2-Diacyl-sn-glycerol + S-Adenosyl-L-methionine <=> Diacylglycerylhomoserine + 5'-Methylthioadenosine (R09072). Catalysed by S-adenosylmethionine-diacylglycerol 3-amino-3-carboxypropyl transferase: Hden_2541.
Diacylglycerylhomoserine => Diacylglyceryl-N,N,N-trimethylhomoserine. Diacylglycerylhomoserine + 3 S-Adenosyl-L-methionine <=> Diacylglyceryl-N,N,N-trimethylhomoserine + 3 S-Adenosyl-L-homocysteine (R09073). Catalysed by S-adenosylmethionine-diacylgycerolhomoserine-N-methlytransferase: Hden_2542.
sn-Glycerol 3-phosphate <=> Glycerone phosphate. sn-Glycerol 3-phosphate + NAD+ <=> Glycerone phosphate + NADH + H+ (R00842, EC 1.1.1.94). Catalysed by glycerol-3-phosphate dehydrogenase (NAD(P)+): Hden_3452.
1-Acyl-sn-glycerol 3-phosphate => Phosphatidate. Phosphatidate + CoA <=> 1-Acyl-sn-glycerol 3-phosphate + Acyl-CoA (R02241, EC 2.3.1.51). Catalysed by 1-acyl-sn-glycerol-3-phosphate acyltransferase: Hden_2758.
2,3-Bis-(O-geranylgeranyl)-sn-glycerol 1-phosphate => 2,3-Bis-(O-phytanyl)-sn-glycerol 1-phosphate. 2,3-Bis-(O-phytanyl)-sn-glycerol 1-phosphate + 8 NAD+ <=> 2,3-Bis-(O-geranylgeranyl)-sn-glycerol 1-phosphate + 8 NADH + 8 H+ (R10325, EC 1.3.1.101). Catalysed by digeranylgeranylglycerophospholipid reductase: Hden_0684.
2,3-Bis-(O-geranylgeranyl)-sn-glycerol 1-phosphate => 2,3-Bis-(O-phytanyl)-sn-glycerol 1-phosphate. 2,3-Bis-(O-phytanyl)-sn-glycerol 1-phosphate + 8 NADP+ <=> 2,3-Bis-(O-geranylgeranyl)-sn-glycerol 1-phosphate + 8 NADPH + 8 H+ (R10326, EC 1.3.1.101). Catalysed by digeranylgeranylglycerophospholipid reductase: Hden_0684.
2,3-Bis-(O-geranylgeranyl)-sn-glycerol 1-phosphate => 2,3-Bis-(O-phytanyl)-sn-glycerol 1-phosphate. 2,3-Bis-(O-phytanyl)-sn-glycerol 1-phosphate + Acceptor <=> 2,3-Bis-(O-geranylgeranyl)-sn-glycerol 1-phosphate + Reduced acceptor (R10331, EC 1.3.7.11). Catalysed by digeranylgeranylglycerophospholipid reductase: Hden_0684.
sn-Glycerol 3-phosphate <=> Glycerone phosphate. sn-Glycerol 3-phosphate + NADP+ <=> Glycerone phosphate + NADPH + H+ (R00844, EC 1.1.1.94). Catalysed by glycerol-3-phosphate dehydrogenase (NAD(P)+): Hden_3452.
sn-Glycerol 3-phosphate <=> Glycerone phosphate. sn-Glycerol 3-phosphate + FAD <=> Glycerone phosphate + FADH2 (R00848, EC 1.1.5.3). Catalysed by glycerol-3-phosphate dehydrogenase: Hden_3517.
sn-Glycerol 3-phosphate => 1-Acyl-sn-glycerol 3-phosphate. Acyl phosphate + sn-Glycerol 3-phosphate <=> 1-Acyl-sn-glycerol 3-phosphate + Orthophosphate (R12241, EC 2.3.1.275). Catalysed by acyl phosphate:glycerol-3-phosphate acyltransferase: Hden_0634.
Ethanolamine <=> Acetaldehyde. Ethanolamine <=> Acetaldehyde + Ammonia (R00749, EC 4.3.1.7). Catalysed by ethanolamine ammonia-lyase large subunit: Hden_1063; ethanolamine ammonia-lyase small subunit: Hden_1062.
2-Acyl-sn-glycero-3-phosphoethanolamine => Phosphatidylethanolamine. Acyl-[acyl-carrier protein] + 2-Acyl-sn-glycero-3-phosphoethanolamine <=> Acyl-carrier protein + Phosphatidylethanolamine (R04864, EC 2.3.1.40). Catalysed by acyl-[acyl-carrier-protein]-phospholipid O-acyltransferase / long-chain-fatty-acid--[acyl-carrier-protein] ligase: Hden_2665.
CDP-diacylglycerol => Phosphatidylglycerophosphate. CDP-diacylglycerol + sn-Glycerol 3-phosphate <=> CMP + Phosphatidylglycerophosphate (R01801, EC 2.7.8.5). Catalysed by CDP-diacylglycerol---glycerol-3-phosphate 3-phosphatidyltransferase: Hden_2013.
CDP-diacylglycerol + Phosphatidylglycerol => Cardiolipin. Phosphatidylglycerol + CDP-diacylglycerol <=> Cardiolipin + CMP (R02030, EC 2.7.8.41). Catalysed by cardiolipin synthase (CMP-forming): Hden_2845.

## Other genes on the map
Hden_2650: alpha/beta hydrolase fold protein [K01048; EC 3.1.1.5]

## Modules complete in this genome
Phosphatidylcholine (PC) biosynthesis, PE => PC (M00091)
Phosphatidylethanolamine (PE) biosynthesis, PA => PS => PE (M00093)
